Organism: Haemophilus haemolyticus M19501
Category: Metabolic
Propagated by homology from PW002071

Proteins:
Purine nucleoside phosphorylase deoD-type; Ribokinase

Genes in the diagram:
GG9_0178, deoD, recQ, rbsK

Compounds and other labels in the diagram:
Adenine; Adenosine; Adenosine diphosphate; Adenosine triphosphate; Ammonium; Aspartate; Hydrogen Ion; Inosine; Inosinic acid; Phosphate; Ribose 1-phosphate; Water

Description:
The salvage of adenine begins with adenine being transporter into the cytosol through a adeP hydrogen symporter. Once in the cytosol adenine is degraded by reacting with a ribose-1-phosphate through an adenosine phosphorylase resulting in the release of a phosphate and adenosine. Adenosine is then deaminated by reacting with water, a hydrogen ion and an adenosine deaminase resulting in the release of an ammonium and a inosine . Inosine can then be phosphorylated through an ATP driven inosine kinase resulting in the release of an ADP, a hydrogen ion and a IMP

Pathway: Adenine and Adenosine Salvage II (PW549075)